# Protein modification > phosphorylation > CK protein kinase superfamily

Organism: Solanum lycopersicum
Source: MapMan bin assignment (MapMan store resource 539)

Protein modification > phosphorylation > CK protein kinase superfamily > protein kinase (CKL) (10):
- LOC101248583 (casein kinase 1-like protein 11)
- LOC101255137 (casein kinase 1-like protein 10)
- LOC101258260 (casein kinase 1-like protein 2)
- LOC101260071 (casein kinase 1-like protein 3)
- LOC101262498 (casein kinase 1-like protein 2)
- LOC101262628 (casein kinase 1-like protein 11)
- LOC101263221 (casein kinase 1-like protein 2)
- LOC101265454 (casein kinase 1-like protein 2)
- LOC101267121 (casein kinase 1-like protein 10)
- Solyc12g007280

Protein modification > phosphorylation > CK protein kinase superfamily > protein kinase (MLK) (6):
Solyc12g095830, LOC101268442, LOC101267788, LOC101245026, LOC101265359, Solyc08g066400

Identifier: 18.4.4
Parent bin: Protein modification > phosphorylation
Child terms with annotated genes: Protein modification > phosphorylation > CK protein kinase superfamily > protein kinase (CKL) (10); Protein modification > phosphorylation > CK protein kinase superfamily > protein kinase (MLK) (6)
